Organism: Gallus gallus

Ligands in cell-cell communication lists:
1. WNT5A: listed by ConnectomeDB2025; inferred from the human pair; PMID 21316585

Receptor: VANGL2